PpGpp biosynthesis in Eisenbergiella porci

Class: Purine metabolism. Proteins placed by automatic annotation (unreviewed entries).

Sub-pathway: ppGpp from GTP
Step 1 of 2: GTP diphosphokinase (EC 2.7.6.5). Genes: FYJ45_09360 (A0A6N7WFH1)
  GTP + ATP = guanosine 3'-diphosphate 5'-triphosphate + AMP [RHEA:22088]

Not placed at a step:
Other members. Genes: FYJ45_19965 (A0A6N7W7C7), FYJ45_14360 (A0A6N7WG37), FYJ45_26245 (A0A6N7WP75), FYJ45_27170 (A0A6N7WPZ1), FYJ45_28125 (A0A6N7WQ52)
